A KEGG organism pathway
Organism: Jeotgalibaca porci (Prokaryotes > Bacteria > Bacilli > Jeotgalibaca)
Projected from a reference pathway through KEGG orthologs, so not all of it need apply to this organism.

Reactions
- Acetyl-CoA => Acetoacetyl-CoA. 2 Acetyl-CoA <=> CoA + Acetoacetyl-CoA (R00238, EC 2.3.1.9). Catalysed by acetyl-CoA C-acetyltransferase: G7058_06425, G7058_07180, G7058_07650.
- (R)-3-Hydroxybutanoyl-CoA => Crotonoyl-CoA. (R)-3-Hydroxybutanoyl-CoA <=> Crotonoyl-CoA + H2O (R03027, EC 4.2.1.55). Catalysed by 3-hydroxybutyryl-CoA dehydratase: G7058_03085.
- Glycine => L-Serine. 5,10-Methylenetetrahydrofolate + Glycine + H2O <=> Tetrahydrofolate + L-Serine (R00945, EC 2.1.2.1). Catalysed by glycine hydroxymethyltransferase: G7058_01915.
- Glycine => Ammonia. Glycine + Tetrahydrofolate + NAD+ <=> 5,10-Methylenetetrahydrofolate + Ammonia + CO2 + NADH + H+ (R01221, EC 1.4.1.27). Catalysed by glycine cleavage system P protein (glycine dehydrogenase) subunit 1: G7058_10245; glycine cleavage system P protein (glycine dehydrogenase) subunit 2: G7058_10250; dihydrolipoyl dehydrogenase: lpdA (G7058_02365); glycine cleavage system T protein (aminomethyltransferase): gcvT (G7058_10235); glycine cleavage system H protein: G7058_01625, gcvH (G7058_10240).
- L-Glutamate => L-Glutamine. ATP + L-Glutamate + Ammonia <=> ADP + Orthophosphate + L-Glutamine (R00253, EC 6.3.1.2). Catalysed by glutamine synthetase: glnA (G7058_06310).
- 4-Hydroxy-2-oxoglutarate <=> Pyruvate + Glyoxylate (R00470, EC 4.1.3.42). Catalysed by 2-dehydro-3-deoxyphosphogluconate aldolase / (4S)-4-hydroxy-2-oxoglutarate aldolase: eda (G7058_08190).

The pathway described above: Glyoxylate and dicarboxylate metabolism - Jeotgalibaca porci
KEGG pathway jpo00630
Class: Metabolism > Carbohydrate metabolism

Modules complete in this genome
- Glycine cleavage system (M00621)
